Organism: Physcomitrium patens
Source: MapMan bin assignment (PLAZA 5.0)

Genes assigned to this bin (1):
- LOC112293544 (replication factor C subunit 4)

MapMan bin: Cell cycle organisation > DNA replication > elongation > DNA-tracking platform > PCNA sliding clamp loader complex > component RFC2
Identifier: 13.2.3.4.2.2
Parent bin: Cell cycle organisation > DNA replication > elongation > DNA-tracking platform > PCNA sliding clamp loader complex
